Arginine and proline metabolism in Citromicrobium bathyomarinum JL354
Subsystem of EMBL GEMs Citromicrobium bathyomarinum JL354, a genome-scale metabolic model of Citromicrobium bathyomarinum JL354. It holds 28 reactions and 27 genes.
The model file names no subsystems; reactions are grouped by the subsystem or pathway that their identifiers have in BiGG, VMH, KEGG or MetaCyc, so a group may be only a fragment of its pathway.

- N2-Acetyl-L-ornithine + H2O → Acetate + Ornithine in the cytosol. Acetylornithine deacetylase (EC 3.5.1.16), encoded by argE [WP_010234586_1].
- Carbamoyl phosphate + Ornithine ⇌ L-Citrulline + H+ + Phosphate in the cytosol. Ornithine carbamoyltransferase (EC 2.1.3.3), encoded by argF [WP_010239729_1].
- L-Aspartate + ATP + L-Citrulline → AMP + N(omega)-(L-Arginino)succinate + H+ + Diphosphate in the cytosol. Argininosuccinate synthase (EC 6.3.4.5), encoded by MMEL_RS0103470 [WP_010234824_1].
- N(omega)-(L-Arginino)succinate ⇌ L-Arginine + Fumarate in the cytosol. Argininosuccinate lyase (EC 4.3.2.1), encoded by argH [WP_010238756_1].
- L-Arginine + Succinyl-CoA → CoA + H+ + N2-Succinyl-L-arginine in the cytosol. Arginine succinyltransferase (EC 2.3.1.109), encoded by MMEL_RS0102120 [WP_010234218_1].
- 2 H+ + 2 H2O + N2-Succinyl-L-arginine → CO2 + 2 Ammonium + N2-Succinyl-L-ornithine in the cytosol. Succinylarginine dihydrolase (EC 3.5.3.23), encoded by MMEL_RS0115020 [WP_010239728_1] or MMEL_RS0102115 [WP_040378559_1].
- 2-Oxoglutarate + N2-Succinyl-L-ornithine → L-Glutamate + N2-Succinyl-L-glutamate 5-semialdehyde in the cytosol. Succinylornithine transaminase (EC 2.6.1.81), encoded by MMEL_RS0115020 [WP_010239728_1] or MMEL_RS0102115 [WP_040378559_1].
- Acetyl-CoA + L-Glutamate → N-Acetyl-L-glutamate + CoA + H+ in the cytosol. N-acetylglutamate synthase (EC 2.3.1.1), encoded by argJ [WP_010237686_1].
- N-Acetyl-L-glutamate + ATP → N-Acetyl-L-glutamyl 5-phosphate + ADP in the cytosol. Acetylglutamate kinase (EC 2.7.2.8), encoded by argB [WP_010233898_1].
- N-Acetyl-L-glutamate 5-semialdehyde + NADP+ + Phosphate ⇌ N-Acetyl-L-glutamyl 5-phosphate + H+ + NADPH in the cytosol. N-acetyl-g-glutamyl-phosphate reductase (EC 1.2.1.38), encoded by argC [WP_010238889_1].
- N2-Acetyl-L-ornithine + 2-Oxoglutarate ⇌ N-Acetyl-L-glutamate 5-semialdehyde + L-Glutamate in the cytosol. Acetylornithine transaminase (EC 2.6.1.11), encoded by MMEL_RS0115020 [WP_010239728_1].
- N-Acetyl-L-glutamate 5-semialdehyde + H2O → Acetate + L-Glutamate 5-semialdehyde in the cytosol. N-acetylornithine deacetylase, encoded by argE [WP_010234586_1].
- L-Glutamate 5-semialdehyde → 1-Pyrroline-5-carboxylate + H+ + H2O in the cytosol. L-glutamate 5-semialdehyde dehydratase (spontaneous), spontaneous (no gene).
- 1-Pyrroline-5-carboxylate + 2 H2O + NAD+ → L-Glutamate + H+ + NADH in the cytosol. 1-pyrroline-5-carboxylate dehydrogenase (EC 1.5.1.12), encoded by putA [WP_010233934_1].
- ATP + L-Glutamate → ADP + L-Glutamate 5-phosphate in the cytosol. Glutamate 5-kinase (EC 2.7.2.11), encoded by WP_010235717.1 or proB [WP_010240004_1].
- L-Glutamate 5-phosphate + H+ + NADPH → L-Glutamate 5-semialdehyde + NADP+ + Phosphate in the cytosol. Glutamate-5-semialdehyde dehydrogenase (EC 1.2.1.41), encoded by MMEL_RS0115615 [WP_010240008_1].
- 1-Pyrroline-5-carboxylate + 2 H+ + NADPH → NADP+ + L-Proline in the cytosol. Pyrroline-5-carboxylate reductase (EC 1.5.1.2), encoded by WP_010240006.1.
- FAD + L-Proline → 1-Pyrroline-5-carboxylate + FADH2 + H+ in the cytosol. Proline dehydrogenase (EC 1.5.99.8), encoded by putA [WP_010233934_1].
- H2O + NAD+ + N2-Succinyl-L-glutamate 5-semialdehyde → 2 H+ + NADH + N2-Succinyl-L-glutamate in the cytosol. Succinylglutamic semialdehyde dehydrogenase (EC 1.2.1.71), encoded by WP_040378982.1.
- H2O + N2-Succinyl-L-glutamate → L-Glutamate + Succinate in the cytosol. Succinylglutamate desuccinylase (EC 3.5.1.96), no gene assigned.
- H+ + Ornithine → CO2 + Putrescine in the cytosol. Ornithine Decarboxylase (EC 4.1.1.17), encoded by MMEL_RS0108685 [WP_010237199_1].
- 2-Oxoglutarate + Putrescine → 4-Aminobutanal + L-Glutamate in the cytosol. Putrescine Transaminase (EC 2.6.1.82), no gene assigned.
- 4-Aminobutanal + H2O + NAD+ → 4-Aminobutanoate + 2 H+ + NADH in the cytosol. Aminobutyraldehyde dehydrogenase (EC 1.2.1.3), encoded by MMEL_RS0104370 [WP_010235243_1] or MMEL_RS0107700 [WP_010236763_1].
- 2-Oxoglutarate + Ornithine → L-Glutamate + L-Glutamate 5-semialdehyde in the cytosol. Ornithine transaminase (EC 2.6.1.13), encoded by MMEL_RS0115020 [WP_010239728_1].
- H2O + L-Prolinylglycine → Glycine + L-Proline in the cytosol. Aminopeptidase (pro-gly), encoded by MMEL_RS0102150 [WP_010234231_1] or MMEL_RS0112965 [WP_010238884_1] or pepN [WP_010239629_1].
- 2 ATP + L-Glutamine + H2O + Bicarbonate → 2 ADP + Carbamoyl phosphate + L-Glutamate + 2 H+ + Phosphate in the cytosol. Carbamoyl-phosphate synthase (glutamine-hydrolysing) (EC 6.3.5.5), encoded by carA [WP_010237907_1] or carB [WP_010237914_1] or (carA [WP_010237907_1] and carB [WP_010237914_1]).
- H2O + NAD+ + Succinic semialdehyde → 2 H+ + NADH + Succinate in the cytosol. Succinate-semialdehyde dehydrogenase (NAD) (EC 1.2.1.24), encoded by MMEL_RS0102315 [WP_010234297_1] or MMEL_RS0107700 [WP_010236763_1] or MMEL_RS0107820 [WP_010236812_1] or WP_029140338.1.
- H2O + NADP+ + Succinic semialdehyde → 2 H+ + NADPH + Succinate in the cytosol. Succinate-semialdehyde dehydrogenase (NADP) (EC 1.2.1.79), encoded by MMEL_RS0102315 [WP_010234297_1] or MMEL_RS0107700 [WP_010236763_1] or MMEL_RS0107820 [WP_010236812_1] or WP_029140338.1.